A KEGG organism pathway
Organism: Mycobacterium lepraemurium (Prokaryotes > Bacteria > Actinomycetota > Mycobacterium)
Derived from the reference map by orthology, which does not show that the pathway is active here.

## Reactions
- Propenoyl-CoA <=> 3-Hydroxypropionyl-CoA. 3-Hydroxypropionyl-CoA <=> Propenoyl-CoA + H2O (R03045, EC 4.2.1.17). Catalysed by enoyl-CoA hydratase: MLM_1142, MLM_1769, MLM_3127; 3-hydroxyacyl-CoA dehydrogenase / enoyl-CoA hydratase / 3-hydroxybutyryl-CoA epimerase: MLM_0939.
- Propanoyl-CoA => (S)-Methylmalonyl-CoA. ATP + Propanoyl-CoA + HCO3- <=> ADP + Orthophosphate + (S)-Methylmalonyl-CoA (R01859, EC 6.4.1.3). Catalysed by acetyl-CoA/propionyl-CoA/long-chain acyl-CoA carboxylase, biotin carboxylase, biotin carboxyl carrier protein: MLM_3415; acetyl-CoA/propionyl-CoA carboxylase carboxyl transferase subunit: MLM_1919; propionyl-CoA/long-chain acyl-CoA carboxylase carboxyl transferase subunit: MLM_3409; acyl-CoA carboxylase epsilon subunit: MLM_3410.
- Oxaloacetate + Propanoyl-CoA <=> 2-Methylcitrate. 2-Methylcitrate + CoA <=> Propanoyl-CoA + Oxaloacetate + H2O (R00931, EC 2.3.3.5). Catalysed by 2-methylcitrate synthase: MLM_0570.
- 2-Methylcitrate => (Z)-But-2-ene-1,2,3-tricarboxylate. 2-Methylcitrate <=> (Z)-But-2-ene-1,2,3-tricarboxylate + H2O (R04424, EC 4.2.1.79). Catalysed by 2-methylcitrate dehydratase: MLM_0572.
- (Z)-But-2-ene-1,2,3-tricarboxylate <=> (2S,3R)-3-Hydroxybutane-1,2,3-tricarboxylate. (2S,3R)-3-Hydroxybutane-1,2,3-tricarboxylate <=> (Z)-But-2-ene-1,2,3-tricarboxylate + H2O (R04425, EC 4.2.1.99). Catalysed by aconitate hydratase A / 2-methylisocitrate dehydratase: MLM_1772.
- (2S,3R)-3-Hydroxybutane-1,2,3-tricarboxylate <=> Succinate. (2S,3R)-3-Hydroxybutane-1,2,3-tricarboxylate <=> Pyruvate + Succinate (R00409, EC 4.1.3.30). Catalysed by isocitrate/methylisocitrate lyase: MLM_3847; methylisocitrate lyase: MLM_0571.
- Propanoyl-CoA <=> Propionyladenylate. Propionyladenylate + CoA <=> AMP + Propanoyl-CoA (R00926, EC 6.2.1.1). Catalysed by acetyl-CoA synthetase: MLM_0645.
- Propionyladenylate <=> Propanoate. ATP + Propanoate <=> Diphosphate + Propionyladenylate (R01354, EC 6.2.1.1). Catalysed by acetyl-CoA synthetase: MLM_0645.
- Enzyme N6-(S-propyldihydrolipoyl)lysine => Enzyme N6-(dihydrolipoyl)lysine + Propanoyl-CoA. Propanoyl-CoA + Enzyme N6-(dihydrolipoyl)lysine <=> CoA + Enzyme N6-(S-propyldihydrolipoyl)lysine (R10998, EC 2.3.1.168). Catalysed by 2-oxoisovalerate dehydrogenase E2 component (dihydrolipoyl transacylase): MLM_2825A.
- Propanoate <=> Propanoyl phosphate. ATP + Propanoate <=> ADP + Propanoyl phosphate (R01353, EC 2.7.2.1). Catalysed by acetate kinase: MLM_3923.
- beta-Alanine <=> 3-Oxopropanoate. beta-Alanine + 2-Oxoglutarate <=> 3-Oxopropanoate + L-Glutamate (R00908, EC 2.6.1.19). Catalysed by 4-aminobutyrate aminotransferase / (S)-3-amino-2-methylpropionate transaminase / 5-aminovalerate transaminase: MLM_1627.
- Acetyl-CoA => Malonyl-CoA. ATP + Acetyl-CoA + HCO3- <=> ADP + Orthophosphate + Malonyl-CoA (R00742, EC 6.4.1.2). Catalysed by acetyl-CoA carboxylase biotin carboxyl carrier protein: MLM_3329; acetyl-CoA/propionyl-CoA/long-chain acyl-CoA carboxylase, biotin carboxylase, biotin carboxyl carrier protein: MLM_3415; acetyl-CoA/propionyl-CoA carboxylase carboxyl transferase subunit: MLM_1919.
- Succinate <=> Succinyl-CoA. ATP + Succinate + CoA <=> ADP + Orthophosphate + Succinyl-CoA (R00405, EC 6.2.1.5). Catalysed by succinyl-CoA synthetase alpha subunit: MLM_1027; succinyl-CoA synthetase beta subunit: MLM_1026.

## Compounds on the reference map, across all species
Acetyl-CoA; Succinate; Thiamin diphosphate; Malonyl-CoA; Succinyl-CoA; beta-Alanine; Propanoyl-CoA; 2-Oxobutanoate; Glycerone phosphate; Propanoate; (S)-Lactate; 3-Oxopropanoate; (S)-Lactaldehyde; Propanal; Acrylic acid; Methylglyoxal; Propane-1,2-diol; (S)-Methylmalonyl-CoA; Propynoate; Lactoyl-CoA; Propenoyl-CoA; 3-Hydroxypropanoate; (R)-Methylmalonyl-CoA; Methylmalonate; 2-Methylcitrate; beta-Alanyl-CoA; Propanoyl phosphate; (Z)-But-2-ene-1,2,3-tricarboxylate; (2S,3R)-3-Hydroxybutane-1,2,3-tricarboxylate; Hydroxyacetone; 3-Hydroxypropionyl-CoA; Propane-1-ol; Propionyladenylate; 2-Hydroxybutanoic acid; 3-Oxopropionyl-CoA; (S)-Methylmalonate semialdehyde; Enzyme N6-(lipoyl)lysine; Enzyme N6-(dihydrolipoyl)lysine; 2-(alpha-Hydroxypropyl)thiamine diphosphate; Enzyme N6-(S-propyldihydrolipoyl)lysine; 2-Methyl-trans-aconitate

Name of this pathway: Propanoate metabolism - Mycobacterium lepraemurium
KEGG pathway mlp00640
Class: Metabolism > Carbohydrate metabolism

## Related pathways
- Glycolysis / Gluconeogenesis; Citrate cycle (TCA cycle); Glycine, serine and threonine metabolism; Cysteine and methionine metabolism; Valine, leucine and isoleucine degradation; beta-Alanine metabolism; Pyruvate metabolism; C5-Branched dibasic acid metabolism; Pantothenate and CoA biosynthesis
